Paraurantiacibacter namhicola JCM 16345

Carbohydrate-active enzymes of this genome, by CAZy family (locus or protein name [GenBank protein]).
Taxonomy ID: 645517
Lineage: cellular organisms; Bacteria; Pseudomonadati; Pseudomonadota; Alphaproteobacteria; Sphingomonadales; Erythrobacteraceae; Paraurantiacibacter
Glycoside Hydrolases (GH) in 18 proteins; GlycosylTransferases (GT) in 27 proteins; Polysaccharide Lyases (PL) in 2 proteins; Carbohydrate Esterases (CE) in 1 proteins; Carbohydrate-Binding Modules (CBM) in 1 proteins

GH3 (3): A6F65_00908 (Bglx_1) [ANU07218.1]; A6F65_01042 (Bglx_2) [ANU07351.1]; A6F65_02304 (NagZ) [ANU08587.1]
GH10 (1): A6F65_00919 (CeX) [ANU07229.1]
GH13 (2): A6F65_00845 (MalL) [ANU07162.1]; A6F65_00846 (AmY) [ANU07163.1]
GH15 (1): A6F65_01932 [ANU08225.1]
GH16 (1): A6F65_01180 (BglA) [ANU07487.1]
GH23 (2): A6F65_01859 (Slt_2) [ANU08154.1]; A6F65_01384 (Slt_1) [ANU07690.1]
GH24 (2): A6F65_02291 (Rrrd_2) [ANU08574.1]; A6F65_01360 (Rrrd_1) [ANU07666.1]
GH25 (1): A6F65_00087 (AcM) [ANU06415.1]
GH68 (1): A6F65_00742 (SacB) [ANU07063.1]
GH97 (1): A6F65_00514 [ANU06838.1]
GH102 (1): A6F65_02547 (MltA) [ANU08825.1]
GH103 (1): A6F65_01673 (MltB) [ANU07971.1]
GH171 (1): A6F65_01715 [ANU08012.1]
GT2 (4): A6F65_01285 [ANU07591.1]; A6F65_01830 (EpsJ) [ANU08125.1]; A6F65_00837 (WbbL) [ANU07155.1]; A6F65_00591 (SpsA) [ANU06913.1]
GT4 (12): A6F65_02230 (Mgta_2) [ANU08514.1]; A6F65_01327 (RfaG) [ANU07633.1]; A6F65_00592 (KanE) [ANU06914.1]; A6F65_02401 [ANU08682.1]; A6F65_01838 [ANU08133.1]; A6F65_00826 (Msha_2) [ANU07144.1]; A6F65_00603 (Mgta_1) [ANU06925.1]; A6F65_00587 (PimB) [ANU06909.1]; A6F65_00590 (Msha_1) [ANU06912.1]; A6F65_02067 (EpsF) [ANU08354.1]; A6F65_02003 (TuaC) [ANU08293.1]; A6F65_02402 (MfpsA) [ANU08683.1]
GT20 (1): A6F65_01931 (OtsA) [ANU08224.1]
GT26 (1): A6F65_00834 (TagA) [ANU07152.1]
GT28 (1): A6F65_02261 (MurG) [ANU08544.1]
GT39 (1): A6F65_01286 (PmT) [ANU07592.1]
GT51 (4): A6F65_00815 (Pbpg_1) [ANU07133.1]; A6F65_01158 (Pbpg_2) [ANU07465.1]; A6F65_02368 (Pbpg_3) [ANU08651.1]; A6F65_01824 (MrcA) [ANU08119.1]
GT119 (2): A6F65_01640 (MrdB) [ANU07938.1]; A6F65_02262 (FtsW) [ANU08545.1]
GT121 (1): A6F65_00605 [ANU06927.1]
PL29 (1): A6F65_01021 [ANU07330.1]
PL38 (1): A6F65_01031 [ANU07340.1]
CE4 (1): A6F65_00033 (PgdA) [ANU06361.1]
CBM50+CBM50 (1): A6F65_02438 (NlpD) [ANU08719.1]